A KEGG organism pathway
Organism: Paraburkholderia tropica (Prokaryotes > Bacteria > Betaproteobacteria > Paraburkholderia)
Projected from a reference pathway through KEGG orthologs, so not all of it need apply to this organism.

## Reaction sequence 1
(1) L-Glutamate => N-Acetyl-L-glutamate. Acetyl-CoA + L-Glutamate <=> CoA + N-Acetyl-L-glutamate (R00259, EC 2.3.1.1). Catalysed by glutamate N-acetyltransferase / amino-acid N-acetyltransferase: argJ (G5S35_12565); amino-acid N-acetyltransferase: argA (G5S35_05660).
(2) N-Acetyl-L-glutamate => N-Acetyl-L-glutamate 5-phosphate. ATP + N-Acetyl-L-glutamate <=> ADP + N-Acetyl-L-glutamate 5-phosphate (R02649, EC 2.7.2.8). Catalysed by acetylglutamate kinase: argB (G5S35_00280).
(3) N-Acetyl-L-glutamate 5-phosphate => N-Acetyl-L-glutamate 5-semialdehyde. N-Acetyl-L-glutamate 5-semialdehyde + Orthophosphate + NADP+ <=> N-Acetyl-L-glutamate 5-phosphate + NADPH + H+ (R03443, EC 1.2.1.38). Catalysed by N-acetyl-gamma-glutamyl-phosphate reductase: argC (G5S35_13635), argC (G5S35_18275).
(4) N-Acetyl-L-glutamate 5-semialdehyde => N-Acetylornithine. N-Acetylornithine + 2-Oxoglutarate <=> N-Acetyl-L-glutamate 5-semialdehyde + L-Glutamate (R02283, EC 2.6.1.11). Catalysed by acetylornithine/N-succinyldiaminopimelate aminotransferase: G5S35_11115.
(5) N-Acetylornithine => L-Ornithine. N-Acetylornithine + H2O <=> Acetate + L-Ornithine (R00669, EC 3.5.1.16). Catalysed by acetylornithine deacetylase: argE (G5S35_07505), argE (G5S35_27485), argE (G5S35_28345). Alternatively: N-Acetylornithine + L-Glutamate <=> L-Ornithine + N-Acetyl-L-glutamate (R02282, EC 2.3.1.35). Catalysed by glutamate N-acetyltransferase / amino-acid N-acetyltransferase: argJ.

## Reaction sequence 2
(1) Carbamoyl phosphate + L-Ornithine => L-Citrulline. Carbamoyl phosphate + L-Ornithine <=> Orthophosphate + L-Citrulline (R01398, EC 2.1.3.3). Catalysed by ornithine carbamoyltransferase: argF (G5S35_11460), G5S35_29940.
(2) L-Citrulline + L-Aspartate => N-(L-Arginino)succinate. ATP + L-Citrulline + L-Aspartate <=> AMP + Diphosphate + N-(L-Arginino)succinate (R01954, EC 6.3.4.5). Catalysed by argininosuccinate synthase: G5S35_11465.
(3) N-(L-Arginino)succinate => L-Arginine + Fumarate. N-(L-Arginino)succinate <=> Fumarate + L-Arginine (R01086, EC 4.3.2.1). Catalysed by argininosuccinate lyase: argH (G5S35_03640).

## Reaction sequence 3 (genes listed for only part of it)
(1) Ammonia => L-Glutamine. ATP + L-Glutamate + Ammonia <=> ADP + Orthophosphate + L-Glutamine (R00253, EC 6.3.1.2). Catalysed by glutamine synthetase: glnA (G5S35_05695), G5S35_20565, G5S35_36285.
(2) L-Glutamine => Carbamoyl phosphate. 2 ATP + L-Glutamine + HCO3- + H2O <=> 2 ADP + Orthophosphate + L-Glutamate + Carbamoyl phosphate (R00575, EC 6.3.5.5). Catalysed by carbamoyl-phosphate synthase large subunit: carB (G5S35_09770); carbamoyl-phosphate synthase small subunit: carA (G5S35_09775).
(3) Carbamoyl phosphate => L-Citrulline. Reaction R01398 (argF, G5S35_29940), as in step 1 of reaction sequence 2.
(4) L-Citrulline => N-(L-Arginino)succinate. Reaction R01954 (G5S35_11465), as in step 2 of reaction sequence 2.
(5) N-(L-Arginino)succinate => L-Arginine. Reaction R01086 (argH), as in step 3 of reaction sequence 2.
(6) L-Arginine => CO2 + Ammonia. Reaction R13308. No gene is listed for this step.

## Further reactions
- N-Acetyl-L-citrulline => L-Citrulline. N-Acetyl-L-citrulline + H2O <=> Acetate + L-Citrulline (R09107, EC 3.5.1.16). Catalysed by acetylornithine deacetylase: argE.
- L-Glutamate <=> Ammonia. L-Glutamate + NAD+ + H2O <=> 2-Oxoglutarate + Ammonia + NADH + H+ (R00243, EC 1.4.1.2, 1.4.1.3). Catalysed by glutamate dehydrogenase (NAD(P)+): G5S35_01955; glutamate dehydrogenase: G5S35_35980.
- Ammonia <=> Carbamoyl phosphate. ATP + Ammonia + HCO3- <=> ADP + Carbamoyl phosphate + H2O (R00150, EC 2.7.2.2). Catalysed by carbamate kinase: arcC (G5S35_29935).
- L-Glutamate <=> Ammonia. L-Glutamate + NADP+ + H2O <=> 2-Oxoglutarate + Ammonia + NADPH + H+ (R00248, EC 1.4.1.3). Catalysed by glutamate dehydrogenase (NAD(P)+): G5S35_01955.
- L-Arginine <=> L-Citrulline. L-Arginine + H2O <=> L-Citrulline + Ammonia (R00552, EC 3.5.3.6). Catalysed by arginine deiminase: G5S35_29155, arcA (G5S35_29945).
- L-Glutamine => Ammonia. L-Glutamine + H2O <=> L-Glutamate + Ammonia (R00256, EC 3.5.1.2, 6.3.5.5). Catalysed by glutaminase: G5S35_15190; carbamoyl-phosphate synthase large subunit: carB; carbamoyl-phosphate synthase small subunit: carA.
- Urea <=> Urea-1-carboxylate. ATP + Urea + HCO3- <=> ADP + Orthophosphate + Urea-1-carboxylate (R00774, EC 6.3.4.6). Catalysed by urea/guanidine carboxylase: G5S35_26070.
- Urea-1-carboxylate => CO2. Urea-1-carboxylate + H2O <=> 2 CO2 + 2 Ammonia (R00005, EC 3.5.1.54). Catalysed by allophanate hydrolase: atzF (G5S35_16565), atzF (G5S35_26065).
- Urea => Ammonia + HCO3-. Urea + 2 H2O <=> HCO3- + 2 Ammonia (R13420, EC 3.5.1.5). Catalysed by urease subunit alpha: ureC (G5S35_03270); urease subunit beta: G5S35_03275; urease subunit gamma: ureA (G5S35_03280).
- 2-Oxoglutarate => L-Glutamate. L-Alanine + 2-Oxoglutarate <=> Pyruvate + L-Glutamate (R00258, EC 2.6.1.2). Catalysed by alanine-synthesizing transaminase: G5S35_07850.
- 2-Oxoglutarate => L-Glutamate. L-Aspartate + 2-Oxoglutarate <=> Oxaloacetate + L-Glutamate (R00355, EC 2.6.1.1). Catalysed by aspartate aminotransferase: G5S35_18245, G5S35_24245.

## Compounds on the reference map, across all species
CO2; Ammonia; L-Glutamate; 2-Oxoglutarate; L-Aspartate; L-Arginine; L-Glutamine; L-Ornithine; Urea; Fumarate; Carbamoyl phosphate; HCO3-; L-Citrulline; N-Acetylornithine; N-Acetyl-L-glutamate; Urea-1-carboxylate; N-Acetyl-L-glutamate 5-semialdehyde; N-(L-Arginino)succinate; N-Acetyl-L-glutamate 5-phosphate; N-Acetyl-L-citrulline; LysW-L-glutamate; LysW-L-glutamyl 5-phosphate; LysW-L-glutamate 5-semialdehyde; LysW-L-ornithine

Name of this pathway: Arginine biosynthesis - Paraburkholderia tropica
KEGG pathway ptro00220
Class: Metabolism > Amino acid metabolism

## Modules complete in this genome
- Ornithine biosynthesis, glutamate => ornithine (M00028)
- Arginine biosynthesis, ornithine => arginine (M00844)

## Related pathways
- Citrate cycle (TCA cycle); Pyrimidine metabolism; Alanine, aspartate and glutamate metabolism; Arginine and proline metabolism; D-Amino acid metabolism; Nitrogen metabolism
